Pathway: Methane metabolism - Leptospira weilii
KEGG pathway lwl00680
Organism: Leptospira weilii (Prokaryotes > Bacteria > Spirochaetota > Leptospira)
Projected from a reference pathway through KEGG orthologs, so not all of it need apply to this organism.
Class: Metabolism > Energy metabolism

Methane is metabolized principally by methanotrophs and methanogens in the global carbon cycle. Methanotrophs consume methane as the only source of carbon, while methanogens produce methane as a metabolic byproduct. Methylotrophs, which are microorganisms that can obtain energy for growth by oxidizing one-carbon compounds, such as methanol and methane, are situated between methanotrophs and methanogens. Methanogens can obtain energy for growth by converting a limited number of substrates to methane under anaerobic conditions. Three types of methanogenic pathways are known: CO2 to methane, methanol to methane, and acetate to methane. Methanogens use 2-mercaptoethanesulfonate (CoM; coenzyme M) as the terminal methyl carrier in methanogenesis and have four enzymes for CoM biosynthesis. Coenzyme B-Coenzyme M heterodisulfide reductase (Hdr), requiring for the final reaction steps of methanogenic pathway, is divided into two types: cytoplasmic HdrABC in most methanogens and membrane-bound HdrED in Methanosarcina species. In methanotrophs and methyltrophs methane is oxidized to form formaldehyde, which is at the diverging point for further oxidation to CO2 for energy source and assimilation for biosynthesis. There are three pathways that convert formaldehyde to C2 or C3 compounds: serine pathway, ribulose monophosphate pathway, and xylulose monophosphate pathway. The first two pathways are found in prokaryotes and the third is found in yeast. As a special case of methylotrophs, various amines can be used as carbon sources in trimethylamine metabolism.

## Serine biosynthesis, glycerate-3P => serine (module M00020, complete in this genome)
(1) 3-Phospho-D-glycerate => 3-Phosphonooxypyruvate. 3-Phospho-D-glycerate + NAD+ <=> 3-Phosphonooxypyruvate + NADH + H+ (R01513, EC 1.1.1.95). Catalysed by D-3-phosphoglycerate dehydrogenase / 2-oxoglutarate reductase: FHG68_08430, serA (FHG68_11245).
(2) 3-Phosphonooxypyruvate => O-Phospho-L-serine. O-Phospho-L-serine + 2-Oxoglutarate <=> 3-Phosphonooxypyruvate + L-Glutamate (R04173, EC 2.6.1.52). Catalysed by phosphoserine aminotransferase: serC (FHG68_18095).
(3) O-Phospho-L-serine => L-Serine. O-Phospho-L-serine + H2O <=> L-Serine + Orthophosphate (R00582, EC 3.1.3.3). Catalysed by phosphoserine phosphatase: serB (FHG68_09490).

## Further reactions
Glycine => L-Serine. 5,10-Methylenetetrahydrofolate + Glycine + H2O <=> Tetrahydrofolate + L-Serine (R00945, EC 2.1.2.1). Catalysed by glycine hydroxymethyltransferase: FHG68_13610.
2-Phospho-D-glycerate <=> Phosphoenolpyruvate. 2-Phospho-D-glycerate <=> Phosphoenolpyruvate + H2O (R00658, EC 4.2.1.11). Catalysed by enolase 1/2/3: FHG68_11765.
Oxaloacetate => (S)-Malate. (S)-Malate + NAD+ <=> Oxaloacetate + NADH + H+ (R00342, EC 1.1.1.37). Catalysed by malate dehydrogenase: FHG68_09460.
Acetate <=> Acetyl-CoA. ATP + Acetate + CoA <=> AMP + Diphosphate + Acetyl-CoA (R00235, EC 6.2.1.1). Catalysed by acetyl-CoA synthetase: acs (FHG68_19020).
(2R)-3-Sulfolactate => 3-Sulfopyruvate. (2R)-3-Sulfolactate + NAD+ <=> 3-Sulfopyruvate + NADH + H+ (R07136, EC 1.1.1.37). Catalysed by malate dehydrogenase: FHG68_09460.
Glycerone phosphate <=> D-Fructose 1,6-bisphosphate. D-Fructose 1,6-bisphosphate <=> Glycerone phosphate + D-Glyceraldehyde 3-phosphate (R01068, EC 4.1.2.13). Catalysed by fructose-bisphosphate aldolase, class I: FHG68_08110.
D-Fructose 1,6-bisphosphate => D-Fructose 6-phosphate. D-Fructose 1,6-bisphosphate + H2O <=> D-Fructose 6-phosphate + Orthophosphate (R00762, EC 3.1.3.11). Catalysed by fructose-1,6-bisphosphatase I: FHG68_09780.
L-Serine => 5,10-Methylenetetrahydromethanopterin. L-Serine + 5,6,7,8-Tetrahydromethanopterin <=> 5,10-Methylenetetrahydromethanopterin + Glycine + H2O (R09099, EC 2.1.2.1). Catalysed by glycine hydroxymethyltransferase: FHG68_13610.
2-Phospho-D-glycerate <=> 3-Phospho-D-glycerate (R01518, EC 5.4.2.12). Catalysed by 2,3-bisphosphoglycerate-independent phosphoglycerate mutase: FHG68_00965.

## Compounds on the reference map, across all species
CO2; Pyruvate; Acetyl-CoA; Acetate; Oxaloacetate; Glycine; Glyoxylate; Formate; L-Serine; Formaldehyde; Phosphoenolpyruvate; L-Tyrosine; D-Fructose 6-phosphate; Tetrahydrofolate; Glycerone phosphate; D-Glyceraldehyde 3-phosphate; Methanol; 5,10-Methylenetetrahydrofolate; (S)-Malate; Hydroxypyruvate; Glycerone; 3-Phospho-D-glycerate; D-Ribulose 5-phosphate; Methylamine; Acetyl phosphate; D-Xylulose 5-phosphate; CO; D-Glycerate; 2-Oxoadipate; D-Fructose 1,6-bisphosphate; Tyramine; Dimethylamine; Trimethylamine; Sulfoacetaldehyde; 2-Phospho-D-glycerate; Methanofuran; Coenzyme F420; Formylmethanofuran; O-Phospho-L-serine; S-Formylglutathione; N-Methyl-L-glutamate; Reduced coenzyme F420; Trimethylamine N-oxide; 5,6,7,8-Tetrahydromethanopterin; 5-Formyl-5,6,7,8-tetrahydromethanopterin; Methane; 3-Phosphonooxypyruvate; Coenzyme M; 2-(Methylthio)ethanesulfonate; 5,10-Methenyltetrahydromethanopterin; L-Malyl-CoA; 5,10-Methylenetetrahydromethanopterin; 5-Methyl-5,6,7,8-tetrahydromethanopterin; Coenzyme B; 5-Amino-6-(1-D-ribitylamino)uracil; Coenzyme M 7-mercaptoheptanoylthreonine-phosphate heterodisulfide; 3-Sulfopyruvate; D-arabino-Hex-3-ulose 6-phosphate; (2R)-O-Phospho-3-sulfolactate; (2R)-3-Sulfolactate; S-(Hydroxymethyl)glutathione; (R)-(Homo)2-citrate; 2-Oxopimelate; 2-Oxosuberate; 7-Oxoheptanoic acid; 7-Mercaptoheptanoic acid; 7-Mercaptoheptanoylthreonine; (-)-threo-Iso(homo)2-citrate; (R)-(Homo)3-citrate; (-)-threo-Iso(homo)3-citrate; 5-Methyl-H4SPT; Tetrahydrosarcinapterin; Coenzyme F420-3; Coenzyme F420-1; Coenzyme F420-0; 7,8-Didemethyl-8-hydroxy-5-deazariboflavin; (2S)-Lactyl-2-diphospho-5'-guanosine; (2S)-2-Phospholactate; cis-(Homo)2-aconitate; cis-(Homo)3-aconitate; gamma-Glutamyltyramine; (5-Formylfuran-3-yl)methyl phosphate; [5-(Aminomethyl)furan-3-yl]methyl phosphate; [5-(Aminomethyl)furan-3-yl]methyl diphosphate; (4-{4-[2-(gamma-L-Glutamylamino)ethyl]phenoxymethyl}furan-2-yl)methanamine; 5-Amino-5-(4-hydroxybenzyl)-6-(D-ribitylimino)-5,6-dihydrouracil; Dehydro coenzyme F420-0; Enolpyruvoyl-2-diphospho-5'-guanosine

## Modules complete in this genome
Serine biosynthesis, glycerate-3P => serine (M00020)

## Related pathways
Glycolysis / Gluconeogenesis; Pentose phosphate pathway; Glycine, serine and threonine metabolism; Lysine biosynthesis; Glyoxylate and dicarboxylate metabolism; Riboflavin metabolism; Folate biosynthesis; Nitrogen metabolism; Sulfur metabolism
